Protoporphyrin-IX biosynthesis in Parafilimonas terrae

Class: Porphyrin-containing compound metabolism. Proteins placed by automatic annotation (unreviewed entries).

Sub-pathway: 5-aminolevulinate from L-glutamyl-tRNA(Glu)
Step 1 of 2: glutamyl-tRNA reductase (EC 1.2.1.70). Genes: hemA (SAMN05444277_10418, A0A1I5USM3)
  (S)-4-amino-5-oxopentanoate + tRNA(Glu) + NADP(+) = L-glutamyl-tRNA(Glu) + NADPH + H(+) [RHEA:12344]
Step 2 of 2: glutamate-1-semialdehyde 2,1-aminomutase (EC 5.4.3.8). Genes: hemL (SAMN05444277_102184, A0A1I5TKP5)
  (S)-4-amino-5-oxopentanoate = 5-aminolevulinate [RHEA:14265]

Sub-pathway: coproporphyrinogen-III from 5-aminolevulinate
Step 1 of 4: porphobilinogen synthase (EC 4.2.1.24). Genes: SAMN05444277_102183 (A0A1I5TKM6)
  2 5-aminolevulinate = porphobilinogen + 2 H2O + H(+) [RHEA:24064]
Step 4 of 4: uroporphyrinogen decarboxylase (EC 4.1.1.37). Genes: hemE (SAMN05444277_101627, A0A1I5S7S7)
  uroporphyrinogen III + 4 H(+) = coproporphyrinogen III + 4 CO2 [RHEA:19865]

Sub-pathway: protoporphyrinogen-IX from coproporphyrinogen-III (AdoMet route)
Step 1 of 1: coproporphyrinogen dehydrogenase (EC 1.3.98.3). Genes: SAMN05444277_11417 (A0A1I5YUN6)
  coproporphyrinogen III + 2 S-adenosyl-L-methionine = protoporphyrinogen IX + 2 5'-deoxyadenosine + 2 L-methionine + 2 CO2 [RHEA:15425]

Sub-pathway: protoporphyrin-IX from protoporphyrinogen-IX
Step 1 of 1. Genes: SAMN05444277_10416 (A0A1I5USZ2)
  protoporphyrinogen IX + 3 A = protoporphyrin IX + 3 AH2 [RHEA:62000]
